MapMan bin: Phytohormone action > signalling peptides > NCRP (non-cysteine-rich-peptide) category > PNP-peptide activity > PNP precursor polypeptide
Species: Oryza brachyantha
Database: MapMan bin assignment (PLAZA 5.0)
Identifier: 11.10.1.12.1
Parent bin: Phytohormone action > signalling peptides > NCRP (non-cysteine-rich-peptide) category > PNP-peptide activity

Genes assigned to this bin (3):
- LOC102699805 (EG45-like domain containing protein)
- LOC102716901 (EG45-like domain containing protein)
- OB08G25730
